GDP-alpha-D-mannose biosynthesis in Stenotrophomonas tumulicola

Class: Nucleotide-sugar biosynthesis. Proteins placed by automatic annotation (unreviewed entries).

Sub-pathway: GDP-alpha-D-mannose from alpha-D-mannose 1-phosphate (GTP route)
Step 1 of 1: mannose-1-phosphate guanylyltransferase (EC 2.7.7.13). Genes: H4O11_19040 (A0A7W3IJA4)
  alpha-D-mannose 1-phosphate + GTP + H(+) = GDP-alpha-D-mannose + diphosphate [RHEA:15229]
